Limonene and pinene degradation in Mycobacterium marseillense
Subsystem of 701042.4 (emmamglass/ProbioticsAndWomensHealth), a genome-scale metabolic model of Mycobacterium marseillense. It holds 10 reactions and 84 genes.
The model file names no subsystems; reactions are grouped by the subsystem or pathway that their identifiers have in BiGG, VMH, KEGG or MetaCyc, so a group may be only a fragment of its pathway.
Identifiers like trb:HB776_22705 are KEGG genes, often of other species, which seem to stand in for this genome's matching genes.

- NADPH + O2 + H+ + (+)-Limonene → H2O + NADP + Limonene oxide in the cytosol. limonene,NADPH:oxygen oxidoreductase (EC 1.14.13.107), encoded by trb:HB776_22705 or mnv:MNVI_42130 or mmal:CKJ54_11660 or mmal:CKJ54_11805 or mche:BB28_02480 or pla:Plav_1646 or myv:G155_01850 or mmal:CKJ54_02180 or sct:SCAT_0119 or mmal:CKJ54_11695 or mxe:MYXE_04650.
- NADH + Limonene + O2 + H+ → (4S)-Limonene-1,2-epoxide + NAD + H2O in the cytosol. (S)-limonene,NADH:oxygen oxidoreductase (EC 1.14.13.107), encoded by trb:HB776_22705 or mnv:MNVI_42130 or mmal:CKJ54_11660 or mmal:CKJ54_11805 or mche:BB28_02480 or pla:Plav_1646 or myv:G155_01850 or mmal:CKJ54_02180 or sct:SCAT_0119 or mmal:CKJ54_11695 or mxe:MYXE_04650.
- NADH + O2 + H+ + (+)-Limonene → H2O + NAD + Limonene oxide in the cytosol. Limonene 1,2-Monooxygenase (EC 1.14.13.107), encoded by trb:HB776_22705 or mnv:MNVI_42130 or mmal:CKJ54_11660 or mmal:CKJ54_11805 or mche:BB28_02480 or pla:Plav_1646 or myv:G155_01850 or mmal:CKJ54_02180 or sct:SCAT_0119 or mmal:CKJ54_11695 or mxe:MYXE_04650.
- NADPH + O2 + H+ + Limonene → H2O + NADP + (4S)-Limonene-1,2-epoxide in the cytosol. (S)-limonene,NADPH:oxygen oxidoreductase (EC 1.14.13.107), encoded by trb:HB776_22705 or mnv:MNVI_42130 or mmal:CKJ54_11660 or mmal:CKJ54_11805 or mche:BB28_02480 or pla:Plav_1646 or myv:G155_01850 or mmal:CKJ54_02180 or sct:SCAT_0119 or mmal:CKJ54_11695 or mxe:MYXE_04650.
- cis-2-Methyl-5-isopropylhexa-2,5-dienoyl-CoA + H2O ⇌ 3-Hydroxy-2,6-dimethyl-5-methylene-heptanoyl-CoA in the cytosol. cis-2-Methyl-5-isopropylhexa-2,5-dienoyl-CoA hydro-lyase (EC 4.2.1.17), encoded by mcht:MCHIJ_42380 or mmal:CKJ54_12780 or mmal:CKJ54_05790 or mmal:CKJ54_08380 or mmal:CKJ54_15700 or mmal:CKJ54_02690 or mmal:CKJ54_20895 or mmal:CKJ54_13205 or mmal:CKJ54_20885 or sdf:ACG33_12435 or mmal:CKJ54_01185 or mmal:CKJ54_03765 or mmal:CKJ54_15915 or mmal:CKJ54_05355 or dih:G7047_23800 or mmal:CKJ54_04445 or mmal:CKJ54_16535 or mmal:CKJ54_02815 or mmal:CKJ54_14460 or mye:AB431_01850 or mmal:CKJ54_12635 or mmal:CKJ54_08285 or mmal:CKJ54_12655 or mye:AB431_14425 or mmal:CKJ54_23205 or nca:Noca_0802 or mmal:CKJ54_21820 or mmal:CKJ54_03620 or mmal:CKJ54_06980 or mmal:CKJ54_05360 or mmal:CKJ54_04750 or mmal:CKJ54_11665 or mmal:CKJ54_07475 or mmal:CKJ54_17715 or mmal:CKJ54_02520 or mmal:CKJ54_21080 or mmal:CKJ54_04220 or mmal:CKJ54_17920.
- trans-2-Methyl-5-isopropylhexa-2,5-dienoyl-CoA + H2O ⇌ 3-Hydroxy-2,6-dimethyl-5-methylene-heptanoyl-CoA in the cytosol. trans-2-Methyl-5-isopropylhexa-2,5-dienoyl-CoA hydro-lyase (EC 4.2.1.17), encoded by mcht:MCHIJ_42380 or mmal:CKJ54_12780 or mmal:CKJ54_05790 or mmal:CKJ54_08380 or mmal:CKJ54_15700 or mmal:CKJ54_02690 or mmal:CKJ54_20895 or mmal:CKJ54_13205 or mmal:CKJ54_20885 or sdf:ACG33_12435 or mmal:CKJ54_01185 or mmal:CKJ54_03765 or mmal:CKJ54_15915 or mmal:CKJ54_05355 or dih:G7047_23800 or mmal:CKJ54_04445 or mmal:CKJ54_16535 or mmal:CKJ54_02815 or mmal:CKJ54_14460 or mye:AB431_01850 or mmal:CKJ54_12635 or mmal:CKJ54_08285 or mmal:CKJ54_12655 or mye:AB431_14425 or mmal:CKJ54_23205 or nca:Noca_0802 or mmal:CKJ54_21820 or mmal:CKJ54_03620 or mmal:CKJ54_06980 or mmal:CKJ54_05360 or mmal:CKJ54_04750 or mmal:CKJ54_11665 or mmal:CKJ54_07475 or mmal:CKJ54_17715 or mmal:CKJ54_02520 or mmal:CKJ54_21080 or mmal:CKJ54_04220 or mmal:CKJ54_17920.
- (4S,7R)-4-Isopropenyl-7-methyl-2-oxo-oxepanone + H2O → (3S)-6-Hydroxy-3-isopropenyl-heptanoate + H+ in the cytosol. 4-isopropenyl-7-methyloxepan-2-one lactonohydrolase (EC 3.1.1.83), encoded by nad:NCTC11293_06010 or lmoi:VV02_16325 or tbh:Tbon_06875 or spmi:K663_18136 or mul:MUL_2832 or mmal:CKJ54_10500 or pmob:HG718_09215 or age:AA314_00828 or mia:OCU_18760 or brc:BCCGELA001_30945 or dsu:Dsui_1821 or lmoi:VV02_08280 or mid:MIP_04719.
- Perillaldehyde + H2O + NAD ⇌ Perillic acid + NADH + 2 H+ in the cytosol. Aldehyde:NAD+ oxidoreductase (EC 1.2.1.3), encoded by mit:OCO_33880 or sld:T261_0279 or mmal:CKJ54_07260 or mmal:CKJ54_08205 or bph:Bphy_4700 or mft:XA26_02710 or mmal:CKJ54_04045 or mmal:CKJ54_19715 or mmal:CKJ54_09500 or mia:OCU_13130 or mmal:CKJ54_06070 or bxe:Bxe_A0172 or mmal:CKJ54_23705 or mmal:CKJ54_24015 or mmal:CKJ54_23180 or mmal:CKJ54_02960 or mmal:CKJ54_05745 or mmal:CKJ54_08065.
- (1R,2R,4S)-1-methyl-4-(prop-1-en-2-yl)cyclohexane-1,2-diol → H2O + (4S)-Limonene-1,2-epoxide in the cytosol. limonene-1,2-epoxide hydrolase (EC 3.3.2.8), encoded by mgro:FZ046_16945 or mmal:CKJ54_16200 or mmal:CKJ54_08985 or mmal:CKJ54_11480.
- Limonene-1,2-diol → Limonene oxide + H2O in the cytosol. limonene-1,2-epoxide hydrolase (EC 3.3.2.8), encoded by mgro:FZ046_16945 or mmal:CKJ54_16200 or mmal:CKJ54_08985 or mmal:CKJ54_11480.